Organism: Pandoraea communis. Proteins placed by automatic annotation (unreviewed entries).

Sub-pathway: 5-aminolevulinate from L-glutamyl-tRNA(Glu)
Step 1 of 2: glutamyl-tRNA reductase (EC 1.2.1.70). Genes: hemA (PCO31111_02633, A0A5E4VEB0)
  (S)-4-amino-5-oxopentanoate + tRNA(Glu) + NADP(+) = L-glutamyl-tRNA(Glu) + NADPH + H(+) [RHEA:12344]
Step 2 of 2: glutamate-1-semialdehyde 2,1-aminomutase (EC 5.4.3.8). Genes: hemL (PCO31111_03731, A0A5E4X8J6)
  (S)-4-amino-5-oxopentanoate = 5-aminolevulinate [RHEA:14265]

Sub-pathway: coproporphyrinogen-III from 5-aminolevulinate
Step 1 of 4: porphobilinogen synthase (EC 4.2.1.24). Genes: PCO31111_04106 (A0A5E4XTX5)
  2 5-aminolevulinate = porphobilinogen + 2 H2O + H(+) [RHEA:24064]
Step 2 of 4: hydroxymethylbilane synthase (EC 2.5.1.61). Genes: hemC (PCO31111_02494, A0A5E4VA76)
  4 porphobilinogen + H2O = hydroxymethylbilane + 4 NH4(+) [RHEA:13185]
Step 3 of 4: uroporphyrinogen-III synthase (EC 4.2.1.75). Genes: PCO31111_02493 (A0A5E4VA53)
  hydroxymethylbilane = uroporphyrinogen III + H2O [RHEA:18965]
Step 4 of 4: uroporphyrinogen decarboxylase (EC 4.1.1.37). Genes: hemE (PCO31111_01258, A0A5E4TCK5)
  uroporphyrinogen III + 4 H(+) = coproporphyrinogen III + 4 CO2 [RHEA:19865]

Sub-pathway: protoporphyrinogen-IX from coproporphyrinogen-III (AdoMet route)
Step 1 of 1: coproporphyrinogen dehydrogenase (EC 1.3.98.3). Genes: PCO31111_00634 (A0A5E4S7X3)
  coproporphyrinogen III + 2 S-adenosyl-L-methionine = protoporphyrinogen IX + 2 5'-deoxyadenosine + 2 L-methionine + 2 CO2 [RHEA:15425]

Sub-pathway: protoporphyrinogen-IX from coproporphyrinogen-III (O2 route)
Step 1 of 1: coproporphyrinogen oxidase (EC 1.3.3.3). Genes: hemF (PCO31111_01511, A0A5E4TQ39)
  coproporphyrinogen III + O2 + 2 H(+) = protoporphyrinogen IX + 2 CO2 + 2 H2O [RHEA:18257]

Sub-pathway: protoporphyrin-IX from protoporphyrinogen-IX
Step 1 of 1. Genes: PCO31111_00011 (A0A5E4RFZ1), PCO31111_04146 (A0A5E4XWD8)
  protoporphyrinogen IX + 3 A = protoporphyrin IX + 3 AH2 [RHEA:62000]

Pathway: protoporphyrin-IX biosynthesis (porphyrin-containing compound metabolism) in Pandoraea communis.
